Organism: Streptomyces griseus subsp. griseus NBRC 13350. Proteins placed by automatic annotation (unreviewed entries).

Member: maltokinase (EC 2.7.1.175). Genes: SGR_2100 (B1W040)
  D-maltose + ATP = alpha-maltose 1-phosphate + ADP + H(+) [RHEA:31915]
Other members. Genes: glgB (SGR_2101, B1W041)

Pathway: glycogen biosynthesis (glycan biosynthesis) in Streptomyces griseus subsp. griseus NBRC 13350.
